Glycolysis / Gluconeogenesis - Paenibacillus azoreducens
KEGG pathway pazr00010
Organism: Paenibacillus azoreducens (Prokaryotes > Bacteria > Bacilli > Paenibacillus)
Projected from a reference pathway through KEGG orthologs, so not all of it need apply to this organism.
Only part of this genome's gene assignments is listed here.
Class: Metabolism > Carbohydrate metabolism

Reactions:
* D-Fructose 6-phosphate => D-Fructose 1,6-bisphosphate. ATP + D-Fructose 6-phosphate <=> ADP + D-Fructose 1,6-bisphosphate (R00756, EC 2.7.1.11). Catalysed by 6-phosphofructokinase 1: pfkA (PAJ34TS1_48300).
* Glycerone phosphate <=> D-Glyceraldehyde 3-phosphate. D-Glyceraldehyde 3-phosphate <=> Glycerone phosphate (R01015, EC 5.3.1.1). Catalysed by triosephosphate isomerase (TIM): tpiA (PAJ34TS1_63620).
* D-Glyceraldehyde 3-phosphate <=> 3-Phospho-D-glyceroyl phosphate. D-Glyceraldehyde 3-phosphate + Orthophosphate + NAD+ <=> 3-Phospho-D-glyceroyl phosphate + NADH + H+ (R01061, EC 1.2.1.12). Catalysed by glyceraldehyde 3-phosphate dehydrogenase (phosphorylating): gap (PAJ34TS1_63640).
* Phosphoenolpyruvate => Pyruvate. ATP + Pyruvate <=> ADP + Phosphoenolpyruvate (R00200, EC 2.7.1.40). Catalysed by pyruvate kinase: pyk (PAJ34TS1_50490).
* Pyruvate + Thiamin diphosphate => 2-(alpha-Hydroxyethyl)thiamine diphosphate. Pyruvate + Thiamin diphosphate <=> 2-(alpha-Hydroxyethyl)thiamine diphosphate + CO2 (R00014, EC 1.2.4.1). Catalysed by pyruvate dehydrogenase E1 component subunit beta: pdhB (PAJ34TS1_27860).
* 2-(alpha-Hydroxyethyl)thiamine diphosphate + Enzyme N6-(lipoyl)lysine <=> [Dihydrolipoyllysine-residue acetyltransferase] S-acetyldihydrolipoyllysine + Thiamin diphosphate (R03270, EC 1.2.4.1). Catalysed by pyruvate dehydrogenase E1 component subunit beta: pdhB.
* Acetate => Acetyl-CoA. ATP + Acetate + CoA <=> AMP + Diphosphate + Acetyl-CoA (R00235, EC 6.2.1.1). Catalysed by acetyl-CoA synthetase: acsA (PAJ34TS1_21450).
* D-Glucose => alpha-D-Glucose 6-phosphate. Protein N(pi)-phospho-L-histidine + D-Glucose <=> Protein histidine + alpha-D-Glucose 6-phosphate (R02738, EC 2.7.1.199). Catalysed by glucose PTS system EIICBA or EIICB component: ptsG (PAJ34TS1_21380).
